Tyrosine metabolism in Celeribacter marinus IMCC 12053
Subsystem of EMBL GEMs Celeribacter marinus IMCC 12053, a genome-scale metabolic model of Celeribacter marinus IMCC 12053. It holds 3 reactions and 1 gene.
The model file names no subsystems; reactions are grouped by the subsystem or pathway that their identifiers have in BiGG, VMH, KEGG or MetaCyc, so a group may be only a fragment of its pathway.

- 5-Carboxymethyl-2-hydroxymuconate → 5-Carboxy-2-oxohept-3-enedioate in the cytosol. 5 carboxymethyl 2 hydroxymuconate delta isomerase (EC 5.3.3.10), no gene assigned.
- 2-Hydroxyhepta-2-4-dienedioate ⇌ 2-Oxohept-3-ene-1,7-dioate in the cytosol. 2-hydroxyhepta-2,4-diene-1,7-dioate isomerase, encoded by WP_062219976.1.
- H2O + 2-Oxohept-3-ene-1,7-dioate → 2,4-Dihydroxyhept-2-enedioate in the cytosol. 2-oxo-hept-3-ene-1,7-dioate hydratase (EC 4.2.1.-), no gene assigned.